A KEGG organism pathway
Organism: Allofrancisella guangzhouensis (Prokaryotes > Bacteria > other Gammaproteobacteria > Allofrancisella)
Projected from a reference pathway through KEGG orthologs, so not all of it need apply to this organism.
Only part of this genome's gene assignments is listed here.

## Reactions
- 1-Acyl-sn-glycerol 3-phosphate => Phosphatidate. Phosphatidate + CoA <=> 1-Acyl-sn-glycerol 3-phosphate + Acyl-CoA (R02241, EC 2.3.1.51). Catalysed by 1-acyl-sn-glycerol-3-phosphate acyltransferase: SD28_01260, SD28_01265.
- Glycerol => sn-Glycerol 3-phosphate. ATP + Glycerol <=> ADP + sn-Glycerol 3-phosphate (R00847, EC 2.7.1.30). Catalysed by glycerol kinase: glpK (SD28_02525).
- Acyl phosphate + sn-Glycerol 3-phosphate => 1-Acyl-sn-glycerol 3-phosphate. Acyl phosphate + sn-Glycerol 3-phosphate <=> 1-Acyl-sn-glycerol 3-phosphate + Orthophosphate (R12241, EC 2.3.1.275). Catalysed by acyl phosphate:glycerol-3-phosphate acyltransferase: SD28_03665.

Name of this pathway: Glycerolipid metabolism - Allofrancisella guangzhouensis
KEGG pathway fgu00561
Class: Metabolism > Lipid metabolism
